RPS19: predicted functional interactions
Reactome functional interaction network. Organism: Homo sapiens.

- RPS19 has a predicted functional interaction (classifier score) with AATF (0.89), BMS1 (0.89), BOP1 (0.89), DCAF13 (0.89), DDX10 (0.89), DDX21 (0.88), DDX27 (0.89), DDX3X (0.90), DDX54 (0.93), DDX56 (0.89), DHX37 (0.89), DIMT1 (0.89), DKC1 (0.95), DNTTIP2 (0.89), DRG1 (0.89), EEF1G (0.95), EIF1 (0.89), EIF1B (0.89), EIF2A (0.94), EIF2D (0.89), EIF5A (0.94), EMG1 (0.89), EXOSC10 (0.93), FARS2 (0.89), FBL (0.94), FCF1 (0.89), FTSJ3 (0.89), HEATR1 (0.89), HMGB2 (0.89), HNRNPU (0.88), IMP3 (0.89), IMP4 (0.90), KRR1 (0.89), LARP1 (0.89), LARP4 (0.89), LYAR (0.89), MCTS1 (0.91), MPHOSPH10 (0.89), MRPL27 (0.89), NAT10 (0.93), NGDN (0.92), NOC4L (0.89), NOL10 (0.89), NOL6 (0.89), NOP10 (0.88), NOP14 (0.89), NOP53 (0.91), NOP56 (0.93), NOP58 (0.93), NPM1 (0.90), NSA2 (0.92), PA2G4 (0.89), PWP2 (0.89), RACK1 (0.98), RCL1 (0.89), RPF1 (0.89), RPL10L (0.98), RPL26L1 (0.99), RPL36AL (0.98), RPL39L (0.93), RPL3L (0.90), RPLP0P6 (0.98), RPS19BP1 (0.91), RPS26P11 (0.98), RPS4Y2 (0.98), RRP7A (0.89), RRP9 (0.89), SERBP1 (0.94), SLC25A5 (0.89), SNU13 (0.89), TBL3 (0.93), TENT4B (0.89), TRMT112 (0.90), UTP11 (0.89), UTP14A (0.89), UTP15 (0.89), UTP18 (0.89), UTP20 (0.89), UTP23 (0.89), UTP3 (0.89), UTP4 (0.89), UTP6 (0.89), VARS1 (0.88), WDR3 (0.89), WDR36 (0.93), WDR43 (0.89), WDR46 (0.89), WDR75 (0.89).